A KEGG organism pathway
Organism: Pandoraea vervacti (Prokaryotes > Bacteria > Betaproteobacteria > Pandoraea)
Projected from a reference pathway through KEGG orthologs, so not all of it need apply to this organism.

Reactions
Daidzin => Daidzein. Daidzin + H2O <=> Daidzein + beta-D-Glucose (R13051, EC 3.2.1.21). Catalysed by beta-glucosidase: UC34_03930.
Genistin => Genistein. Genistin + H2O <=> Genistein + beta-D-Glucose (R13052, EC 3.2.1.21). Catalysed by beta-glucosidase: UC34_03930.
Isoquercitrin => Quercetin. Isoquercitrin + H2O <=> Quercetin + beta-D-Glucose (R13065, EC 3.2.1.21). Catalysed by beta-glucosidase: UC34_03930.
Naringenin 7-O-beta-D-glucoside => Naringenin. Naringenin 7-O-beta-D-glucoside + H2O <=> Naringenin + beta-D-Glucose (R13081, EC 3.2.1.21). Catalysed by beta-glucosidase: UC34_03930.

The pathway described above: Degradation of flavonoids - Pandoraea vervacti
KEGG pathway pve00946
Class: Metabolism > Biosynthesis of other secondary metabolites
